Gluconeogenesis in Leucobacter viscericola

Class: Carbohydrate biosynthesis. Proteins placed by automatic annotation (unreviewed entries).

Member: phosphoenolpyruvate carboxykinase (GTP) (EC 4.1.1.32). Genes: pckG (G7068_04390, A0A6G7XDK6)
  oxaloacetate + GTP = phosphoenolpyruvate + GDP + CO2 [RHEA:10388]
Member: fructose-bisphosphatase (EC 3.1.3.11). Genes: glpX (G7068_06010, A0A6G7XE65)
  beta-D-fructose 1,6-bisphosphate + H2O = beta-D-fructose 6-phosphate + phosphate [RHEA:11064]
Member: triose-phosphate isomerase (EC 5.3.1.1). Genes: tpiA (G7068_00805, A0A6G7XJA0)
  D-glyceraldehyde 3-phosphate = dihydroxyacetone phosphate [RHEA:18585]
Member: pyruvate carboxylase (EC 6.4.1.1). Genes: G7068_15305 (A0A6G7XJ76)
  hydrogencarbonate + pyruvate + ATP = oxaloacetate + ADP + phosphate + H(+) [RHEA:20844]
